Tetrahydrofolate interconversion in Aquabacterium olei

Class: One-carbon metabolism. Proteins placed by automatic annotation (unreviewed entries).

Member: glycine hydroxymethyltransferase (EC 2.1.2.1). Genes: glyA (DEH84_03220, A0A2U8FNA8)
  (6R)-5,10-methylene-5,6,7,8-tetrahydrofolate + glycine + H2O = (6S)-5,6,7,8-tetrahydrofolate + L-serine [RHEA:15481]
Member: methylenetetrahydrofolate reductase (NADH) (EC 1.5.1.54); methylenetetrahydrofolate reductase [NAD(P)H] (EC 1.5.1.20). Genes: metF (DEH84_17100, A0A2U8FXH8)
  (6S)-5-methyl-5,6,7,8-tetrahydrofolate + NAD(+) = (6R)-5,10-methylene-5,6,7,8-tetrahydrofolate + NADH + H(+) [RHEA:19821]
Member: methylenetetrahydrofolate dehydrogenase (NADP(+)) (EC 1.5.1.5); methenyltetrahydrofolate cyclohydrolase (EC 3.5.4.9). Genes: folD (DEH84_09045, A0A2U8FR56)
  (6R)-5,10-methylene-5,6,7,8-tetrahydrofolate + NADP(+) = (6R)-5,10-methenyltetrahydrofolate + NADPH [RHEA:22812]
  (6R)-5,10-methenyltetrahydrofolate + H2O = (6R)-10-formyltetrahydrofolate + H(+) [RHEA:23700]
